Glycerol degradation via glycerol kinase pathway in Polaribacter butkevichii

Class: Polyol metabolism. Proteins placed by automatic annotation (unreviewed entries).

Sub-pathway: sn-glycerol 3-phosphate from glycerol
Step 1 of 1: glycerol kinase (EC 2.7.1.30). Genes: glpK (BTO14_03010, A0A2P6CBJ1)
  glycerol + ATP = sn-glycerol 3-phosphate + ADP + H(+) [RHEA:21644]
